3,4-dihydroxybenzoate biosynthesis in Prauserella shujinwangii

Class: Aromatic compound metabolism. Proteins placed by automatic annotation (unreviewed entries).

Sub-pathway: 3,4-dihydroxybenzoate from 3-dehydroquinate
Step 2 of 2: 3-dehydroshikimate dehydratase (EC 4.2.1.118). Genes: B0I33_102509 (A0A2T0M1C3)
  3-dehydroshikimate = 3,4-dihydroxybenzoate + H2O [RHEA:24848]
